Pathway: Non-homologous end-joining - Megalopta genalis
KEGG pathway mgen03450
Organism: Megalopta genalis (Eukaryotes > Animals > Insects > Hymenoptera)
Projected from a reference pathway through KEGG orthologs, so not all of it need apply to this organism.
Class: Genetic Information Processing > Replication and repair

Nonhomologous end joining (NHEJ) eliminates DNA double-strand breaks (DSBs) by direct ligation. NHEJ involves binding of the KU heterodimer to double-stranded DNA ends, recruitment of DNA-PKcs (MRX complex in yeast), processing of ends, and recruitment of the DNA ligase IV (LIG4)-XRCC4 complex, which brings about ligation. A recent study shows that bacteria accomplish NHEJ using just two proteins (Ku and DNA ligase), whereas eukaryotes require many factors. NHEJ repairs DSBs at all stages of the cell cycle, bringing about the ligation of two DNA DSBs without the need for sequence homology, and so is error-prone.

## Genes
- 117218119: X-ray repair cross-complementing protein 6 [K10884]
- 117219669: X-ray repair cross-complementing protein 5-like [K10885]
- 117225093: protein artemis-like [K10887; EC 3.1.-.-]
- 117220698: DNA-dependent protein kinase catalytic subunit-like [K06642; EC 2.7.11.1]
- 117227285: uncharacterized protein LOC117227285 [K10980]
- 117220355: DNA repair protein RAD50-like [K10866; EC 3.6.-.-]
- 117220357: DNA repair protein RAD50-like [K10866; EC 3.6.-.-]
- 117228316: DNA repair protein RAD50-like [K10866; EC 3.6.-.-]
- 117218176: double-strand break repair protein MRE11-like [K10865]
- 117218204: double-strand break repair protein MRE11-like isoform X1 [K10865]
- 117224828: double-strand break repair protein MRE11-like isoform X1 [K10865]
- Fen1 (117224365): flap endonuclease 1 [K04799; EC 3.1.-.-]
